NAD(+) biosynthesis in Microcaecilia unicolor

Class: Cofactor biosynthesis. Proteins placed by automatic annotation (unreviewed entries).

Sub-pathway: nicotinamide D-ribonucleotide from 5-phospho-alpha-D-ribose 1-diphosphate and nicotinamide
Step 1 of 1: nicotinamide phosphoribosyltransferase (EC 2.4.2.12). Genes: NAMPT (A0A6P7Z5A8)
  beta-nicotinamide D-ribonucleotide + diphosphate = 5-phospho-alpha-D-ribose 1-diphosphate + nicotinamide + H(+) [RHEA:16149]

Sub-pathway: nicotinate D-ribonucleotide from nicotinate
Step 1 of 1: nicotinate phosphoribosyltransferase (EC 6.3.4.21). Genes: NAPRT (A0A6P7ZHZ0)
  5-phospho-alpha-D-ribose 1-diphosphate + nicotinate + ATP + H2O = nicotinate beta-D-ribonucleotide + ADP + phosphate + diphosphate [RHEA:36163]

Sub-pathway: quinolinate from L-kynurenine
Step 1 of 3: kynurenine 3-monooxygenase (EC 1.14.13.9). Genes: KMO (A0A6P7XIK6)
  L-kynurenine + NADPH + O2 + H(+) = 3-hydroxy-L-kynurenine + NADP(+) + H2O [RHEA:20545]
Step 2 of 3: kynureninase (EC 3.7.1.3). Genes: KYNU (A0A6P7YKT1)
  3-hydroxy-L-kynurenine + H2O = 3-hydroxyanthranilate + L-alanine + H(+) [RHEA:25143]
  L-kynurenine + H2O = anthranilate + L-alanine + H(+) [RHEA:16813]
Step 3 of 3: 3-hydroxyanthranilate 3,4-dioxygenase (EC 1.13.11.6). Genes: HAAO (A0A6P7XLV0)
  3-hydroxyanthranilate + O2 = (2Z,4Z)-2-amino-3-carboxymuconate 6-semialdehyde [RHEA:17953]

Sub-pathway: nicotinate D-ribonucleotide from quinolinate
Step 1 of 1: nicotinate-nucleotide diphosphorylase (carboxylating) (EC 2.4.2.19). Genes: LOC115474372 (A0A6P7YR99), LOC115474980 (A0A6P7YTJ4)
  nicotinate beta-D-ribonucleotide + CO2 + diphosphate = quinolinate + 5-phospho-alpha-D-ribose 1-diphosphate + 2 H(+) [RHEA:12733]

Sub-pathway: deamido-NAD(+) from nicotinate D-ribonucleotide
Step 1 of 1: nicotinate-nucleotide adenylyltransferase (EC 2.7.7.18); nicotinamide-nucleotide adenylyltransferase (EC 2.7.7.1). Genes: NMNAT2 (A0A6P7YE27), LOC115478718 (A0A6P7Z8W4), NMNAT1 (A0A6P7ZF90)
  nicotinate beta-D-ribonucleotide + ATP + H(+) = deamido-NAD(+) + diphosphate [RHEA:22860]
  beta-nicotinamide D-ribonucleotide + ATP + H(+) = diphosphate + NAD(+) [RHEA:21360]

Sub-pathway: NAD(+) from deamido-NAD(+) (L-Gln route)
Step 1 of 1: NAD(+) synthase (glutamine-hydrolyzing) (EC 6.3.5.1). Genes: NADSYN1 (A0A6P7XUC4)
  deamido-NAD(+) + L-glutamine + ATP + H2O = L-glutamate + AMP + diphosphate + NAD(+) + H(+) [RHEA:24384]
